Heme biosynthesis in Candidatus Izimaplasma bacterium HR1

Genome GCA_000755705.1 (Mycoplasmota); 3 of 14 orthologous groups present.

- GlnS, Glutamyl-tRNA synthetase (COG0008; EC 6.1.1.17): KQ51_00169 (AIO18072.1, 472 aa), KQ51_00454 (AIO18342.1, 547 aa)
  tRNA(Glu) + L-glutamate + ATP = L-glutamyl-tRNA(Glu) + AMP + diphosphate
- HemN, Coproporphyrinogen III oxidase, SAM-dependent (COG0635; EC 1.3.98.3): KQ51_01244 (AIO19121.1, 373 aa)
  coproporphyrinogen III + 2 S-adenosyl-L-methionine = protoporphyrinogen IX + 2 5'-deoxyadenosine + 2 L-methionine + 2 CO2
- FldA, Protoporphyrinogen IX dehydrogenase (menaquionone) (COG0716; EC 1.3.5.3): KQ51_00963 (AIO18842.1, 255 aa), KQ51_01725 (AIO19599.1, 138 aa)
  protoporphyrinogen IX + 3 a quinone = protoporphyrin IX + 3 a quinol
Not found in this genome: HemA (COG0373), HemL (COG0001), HemB (COG0113), HemC (COG0181), HemD (COG1587), HemE (COG0407), HemF (COG0408), HemY (COG1232), HemJ (COG1981), HemH (COG0276), CysG2 (COG1648)
